Clusters of the STRING functional association network
Organism: Trichodesmium erythraeum

Methyltransferase type 11, and CpcD-like domain: Tery_0986 (PFAM: CpcD phycobilisome linker-like); Tery_1368 (PFAM: Methyltransferase type 11 Methyltransferase type 12); Tery_2277 (PFAM: Methyltransferase type 11 Methyltransferase type 12); Tery_2447 (Methyltransferase type 11); Tery_2795 (KEGG: mlo:mlr5368 hypothetical protein); Tery_4314 (PFAM: Methyltransferase type 11 Methyltransferase type 12); Tery_4388 (PFAM: Methyltransferase type 11 Methyltransferase type 12); Tery_4629 (KEGG: lma:LmjF33.2000 hypothetical protein, conserved)
ubiE/COQ5 methyltransferase family, and 2-phytyl-1,4-naphthoquinone methyltransferase activity: Tery_0686 (Methyltransferase type 11); Tery_1067 (Methyltransferase type 11); Tery_2252 (PFAM: Methyltransferase type 11 Methyltransferase type 12); Tery_3833 (Methyltransferase type 11); menG (Demethylmenaquinone methyltransferase); Tery_4441 (Methyltransferase type 11)
Mixed, incl. Oxidoreductase activity, acting on paired donors, with incorporation or reduction of molecular oxygen, and Fatty acid hydroxylase: Tery_0103 (PFAM: Pirin-like); Tery_0141 (Hypothetical protein); Tery_0142 (PFAM: fatty acid desaturase); Tery_0220 (PFAM: Radical SAM); Tery_0516 (PFAM: flavin-containing monooxygenase FMO); Tery_0576 (PFAM: Rieske [2Fe-2S] region); Tery_0582 (PFAM: beta-lactamase); Tery_0727 (TIGRFAM: squalene/oxidosqualene cyclases squalene-hopene cyclase); Tery_1367 (PFAM: Cephalosporin hydroxylase); Tery_1372 (PFAM: glycosyl transferase, family 2); Tery_1437 (PFAM: fatty acid desaturase); Tery_1472 (PFAM: beta-lactamase); Tery_1662 (KEGG: ava:Ava_1216 hypothetical protein); Tery_2043 (Farnesyl-diphosphate farnesyltransferase); Tery_2587 (KEGG: ava:Ava_1226 2-octaprenyl-6-methoxyphenyl hydroxylase); Tery_2772 (PFAM: cytochrome P450); Tery_3102 (PFAM: Phytanoyl-CoA dioxygenase); Tery_3119 (PFAM: cytochrome P450); Tery_3134 (KEGG: pfl:PFL_5987 sterol desaturase family protein); Tery_3135 (Sterol desaturase-like); Tery_3212 (PFAM: Carotenoid oxygenase); Tery_3279 (PFAM: ribonuclease T2); Tery_3280 (PFAM: NAD-dependent epimerase/dehydratase 3-beta hydroxysteroid dehydr); Tery_3567 (PFAM: phospholipase/Carboxylesterase); Tery_3568 (PFAM: protein of unknown function DUF608); Tery_3794 (PFAM: Carotenoid oxygenase); Tery_3824 (KEGG: pae:PA2097 probable flavin-binding monooxygenase); Tery_3825 (Hypothetical protein); Tery_3826 (Dimethylaniline monooxygenase (N-oxide forming)); Tery_3969 (PFAM: Phytanoyl-CoA dioxygenase); Tery_4158 (Sterol desaturase-like); Tery_4204 (PFAM: Ion transport 2 K+ channel, inward rectifier, conserved region 2); Tery_4628 (TIGRFAM: conserved hypothetical protein); Tery_4792 (KEGG: pha:PSHAa2910 periplasmic dipeptidase); Tery_4900 (PFAM: NAD-dependent epimerase/dehydratase UDP-glucose/GDP-mannose dehy); Tery_4954 (PFAM: glycosyl transferase, family 2); Tery_4964 (PFAM: Radical SAM); Tery_4992 (PFAM: Rieske [2Fe-2S] region)
Mixed, incl. Oxidoreductase activity, acting on paired donors, with incorporation or reduction of molecular oxygen, and Fatty acid hydroxylase: Tery_0103 (PFAM: Pirin-like); Tery_0576 (PFAM: Rieske [2Fe-2S] region); Tery_0582 (PFAM: beta-lactamase); Tery_1367 (PFAM: Cephalosporin hydroxylase); Tery_1472 (PFAM: beta-lactamase); Tery_2587 (KEGG: ava:Ava_1226 2-octaprenyl-6-methoxyphenyl hydroxylase); Tery_2772 (PFAM: cytochrome P450); Tery_3102 (PFAM: Phytanoyl-CoA dioxygenase); Tery_3119 (PFAM: cytochrome P450); Tery_3134 (KEGG: pfl:PFL_5987 sterol desaturase family protein); Tery_3135 (Sterol desaturase-like); Tery_3212 (PFAM: Carotenoid oxygenase); Tery_3279 (PFAM: ribonuclease T2); Tery_3794 (PFAM: Carotenoid oxygenase); Tery_3824 (KEGG: pae:PA2097 probable flavin-binding monooxygenase); Tery_3825 (Hypothetical protein); Tery_3826 (Dimethylaniline monooxygenase (N-oxide forming)); Tery_3969 (PFAM: Phytanoyl-CoA dioxygenase); Tery_4158 (Sterol desaturase-like); Tery_4792 (KEGG: pha:PSHAa2910 periplasmic dipeptidase); Tery_4900 (PFAM: NAD-dependent epimerase/dehydratase UDP-glucose/GDP-mannose dehy)
Mixed, incl. Fatty acid hydroxylase, and Oxidoreductase activity, acting on paired donors, with incorporation or reduction of molecular oxygen, NAD(P)H as one donor, and incorporation of one atom of oxygen: Tery_0576 (PFAM: Rieske [2Fe-2S] region); Tery_2587 (KEGG: ava:Ava_1226 2-octaprenyl-6-methoxyphenyl hydroxylase); Tery_2772 (PFAM: cytochrome P450); Tery_3119 (PFAM: cytochrome P450); Tery_3134 (KEGG: pfl:PFL_5987 sterol desaturase family protein); Tery_3135 (Sterol desaturase-like); Tery_3279 (PFAM: ribonuclease T2); Tery_3824 (KEGG: pae:PA2097 probable flavin-binding monooxygenase); Tery_3825 (Hypothetical protein); Tery_3826 (Dimethylaniline monooxygenase (N-oxide forming)); Tery_4158 (Sterol desaturase-like); Tery_4900 (PFAM: NAD-dependent epimerase/dehydratase UDP-glucose/GDP-mannose dehy)
Fatty acid hydroxylase, and Ketosteroid monooxygenase activity: Tery_0576 (PFAM: Rieske [2Fe-2S] region); Tery_3119 (PFAM: cytochrome P450); Tery_3134 (KEGG: pfl:PFL_5987 sterol desaturase family protein); Tery_3135 (Sterol desaturase-like); Tery_4158 (Sterol desaturase-like)
Carotenoid oxygenase, and Ectoine catabolic process: Tery_1367 (PFAM: Cephalosporin hydroxylase); Tery_3102 (PFAM: Phytanoyl-CoA dioxygenase); Tery_3212 (PFAM: Carotenoid oxygenase); Tery_3794 (PFAM: Carotenoid oxygenase); Tery_3969 (PFAM: Phytanoyl-CoA dioxygenase)
Mixed, incl. Ceramide metabolic process, and Sesquiterpenoid and triterpenoid biosynthesis: Tery_0220 (PFAM: Radical SAM); Tery_0516 (PFAM: flavin-containing monooxygenase FMO); Tery_0727 (TIGRFAM: squalene/oxidosqualene cyclases squalene-hopene cyclase); Tery_1372 (PFAM: glycosyl transferase, family 2); Tery_1662 (KEGG: ava:Ava_1216 hypothetical protein); Tery_2043 (Farnesyl-diphosphate farnesyltransferase); Tery_3280 (PFAM: NAD-dependent epimerase/dehydratase 3-beta hydroxysteroid dehydr); Tery_3567 (PFAM: phospholipase/Carboxylesterase); Tery_3568 (PFAM: protein of unknown function DUF608); Tery_4204 (PFAM: Ion transport 2 K+ channel, inward rectifier, conserved region 2); Tery_4628 (TIGRFAM: conserved hypothetical protein); Tery_4954 (PFAM: glycosyl transferase, family 2); Tery_4964 (PFAM: Radical SAM); Tery_4992 (PFAM: Rieske [2Fe-2S] region)
Mixed, incl. Sesquiterpenoid and triterpenoid biosynthesis, and Methyltransferase, class B: Tery_0220 (PFAM: Radical SAM); Tery_0727 (TIGRFAM: squalene/oxidosqualene cyclases squalene-hopene cyclase); Tery_1372 (PFAM: glycosyl transferase, family 2); Tery_1662 (KEGG: ava:Ava_1216 hypothetical protein); Tery_2043 (Farnesyl-diphosphate farnesyltransferase); Tery_3280 (PFAM: NAD-dependent epimerase/dehydratase 3-beta hydroxysteroid dehydr); Tery_4964 (PFAM: Radical SAM)
Mixed, incl. S1 domain, and Poly A polymerase head domain: Tery_0483 (TIGRFAM: ribonuclease, Rne/Rng family); nnrE (Carbohydrate kinase, YjeF related protein); Tery_1064 (PFAM: Polynucleotide adenylyltransferase region); Tery_1124 (PFAM: NUDIX hydrolase); Tery_1421 (Polynucleotide adenylyltransferase region); Tery_1511 (RNAse R); pnp (Polyribonucleotide nucleotidyltransferase); Tery_1621 (PFAM: 3'-5' exonuclease); rph (RNAse PH); mgsA-2 (Cyclic nucleotide-binding protein); Tery_3730 (PFAM: ribonuclease II); Tery_3732 (PFAM: helicase-like DEAD/DEAH box helicase-like); Tery_3899 (PFAM: NUDIX hydrolase)
Alpha/beta hydrolase fold-1, and Ubiquinone and other terpenoid-quinone biosynthesis: plqA (4-hydroxybenzoate octaprenyltransferase); Tery_0233 (KEGG: gvi:gll3349 hypothetical protein); Tery_0351 (PFAM: alpha/beta hydrolase fold); Tery_0604 (PFAM: alpha/beta hydrolase fold); Tery_0931 (PFAM: alpha/beta hydrolase fold); Tery_1508 (KEGG: ava:Ava_0550 3-octaprenyl-4-hydroxybenzoate carboxy-lyase); Tery_1624 (PFAM: peptidase S1 and S6, chymotrypsin/Hap PDZ/DHR/GLGF); Tery_1797 (PFAM: alpha/beta hydrolase fold); Tery_2242 (PFAM: alpha/beta hydrolase fold); Tery_2314 (PFAM: alpha/beta hydrolase fold); Tery_2696 (PFAM: alpha/beta hydrolase fold); Tery_2944 (PFAM: alpha/beta hydrolase fold); Tery_3023 (PFAM: alpha/beta hydrolase fold); Tery_3517 (PFAM: peptidase S1 and S6, chymotrypsin/Hap PDZ/DHR/GLGF); Tery_3518 (Hypothetical protein); Tery_3526 (PFAM: alpha/beta hydrolase fold); Tery_3661 (PFAM: FAD-dependent pyridine nucleotide-disulphide oxidoreductase); Tery_3700 (PFAM: protein of unknown function DUF564); Tery_3781 (PFAM: alpha/beta hydrolase fold); Tery_4067 (PFAM: AMP-dependent synthetase and ligase); menC (O-succinylbenzoate synthase); menH (Alpha/beta hydrolase fold); menA (1,4-dihydroxy-2-naphthoate phytyltransferase); Tery_4072 (TIGRFAM: isochorismate synthases); menD (2-succinyl-6-hydroxy-2, 4-cyclohexadiene-1-carboxylate synthase); menB (1,4-Dihydroxy-2-naphthoate synthase); Tery_4096 (PFAM: FAD-dependent pyridine nucleotide-disulphide oxidoreductase); Tery_4416 (PFAM: peptidase S1 and S6, chymotrypsin/Hap PDZ/DHR/GLGF); Tery_5059 (PFAM: peptidase S1 and S6, chymotrypsin/Hap PDZ/DHR/GLGF)
Alpha/beta hydrolase fold, and Peptidase S1C: Tery_0351 (PFAM: alpha/beta hydrolase fold); Tery_0604 (PFAM: alpha/beta hydrolase fold); Tery_0931 (PFAM: alpha/beta hydrolase fold); Tery_1624 (PFAM: peptidase S1 and S6, chymotrypsin/Hap PDZ/DHR/GLGF); Tery_1797 (PFAM: alpha/beta hydrolase fold); Tery_2242 (PFAM: alpha/beta hydrolase fold); Tery_2314 (PFAM: alpha/beta hydrolase fold); Tery_2696 (PFAM: alpha/beta hydrolase fold); Tery_2944 (PFAM: alpha/beta hydrolase fold); Tery_3023 (PFAM: alpha/beta hydrolase fold); Tery_3517 (PFAM: peptidase S1 and S6, chymotrypsin/Hap PDZ/DHR/GLGF); Tery_3518 (Hypothetical protein); Tery_3526 (PFAM: alpha/beta hydrolase fold); Tery_3781 (PFAM: alpha/beta hydrolase fold); Tery_4416 (PFAM: peptidase S1 and S6, chymotrypsin/Hap PDZ/DHR/GLGF); Tery_5059 (PFAM: peptidase S1 and S6, chymotrypsin/Hap PDZ/DHR/GLGF)
Alpha/beta hydrolase fold, and Serine aminopeptidase, S33: Tery_0351 (PFAM: alpha/beta hydrolase fold); Tery_0604 (PFAM: alpha/beta hydrolase fold); Tery_0931 (PFAM: alpha/beta hydrolase fold); Tery_1797 (PFAM: alpha/beta hydrolase fold); Tery_2242 (PFAM: alpha/beta hydrolase fold); Tery_2314 (PFAM: alpha/beta hydrolase fold); Tery_2696 (PFAM: alpha/beta hydrolase fold); Tery_2944 (PFAM: alpha/beta hydrolase fold); Tery_3023 (PFAM: alpha/beta hydrolase fold); Tery_3526 (PFAM: alpha/beta hydrolase fold); Tery_3781 (PFAM: alpha/beta hydrolase fold)
Alpha/beta hydrolase fold, and Serine aminopeptidase, S33: Tery_0351 (PFAM: alpha/beta hydrolase fold); Tery_0604 (PFAM: alpha/beta hydrolase fold); Tery_2242 (PFAM: alpha/beta hydrolase fold); Tery_2314 (PFAM: alpha/beta hydrolase fold); Tery_3023 (PFAM: alpha/beta hydrolase fold); Tery_3526 (PFAM: alpha/beta hydrolase fold)
S1 domain, and 3-5 exonuclease activity: Tery_0483 (TIGRFAM: ribonuclease, Rne/Rng family); Tery_1511 (RNAse R); pnp (Polyribonucleotide nucleotidyltransferase); Tery_1621 (PFAM: 3'-5' exonuclease); rph (RNAse PH); Tery_3730 (PFAM: ribonuclease II); Tery_3732 (PFAM: helicase-like DEAD/DEAH box helicase-like)
Ubiquinone and other terpenoid-quinone biosynthesis: plqA (4-hydroxybenzoate octaprenyltransferase); Tery_0233 (KEGG: gvi:gll3349 hypothetical protein); Tery_1508 (KEGG: ava:Ava_0550 3-octaprenyl-4-hydroxybenzoate carboxy-lyase); Tery_3661 (PFAM: FAD-dependent pyridine nucleotide-disulphide oxidoreductase); Tery_3700 (PFAM: protein of unknown function DUF564); Tery_4067 (PFAM: AMP-dependent synthetase and ligase); menC (O-succinylbenzoate synthase); menH (Alpha/beta hydrolase fold); menA (1,4-dihydroxy-2-naphthoate phytyltransferase); Tery_4072 (TIGRFAM: isochorismate synthases); menD (2-succinyl-6-hydroxy-2, 4-cyclohexadiene-1-carboxylate synthase); menB (1,4-Dihydroxy-2-naphthoate synthase); Tery_4096 (PFAM: FAD-dependent pyridine nucleotide-disulphide oxidoreductase)
Menaquinone metabolic process, and ADC synthase: Tery_4067 (PFAM: AMP-dependent synthetase and ligase); menC (O-succinylbenzoate synthase); menH (Alpha/beta hydrolase fold); Tery_4072 (TIGRFAM: isochorismate synthases); menD (2-succinyl-6-hydroxy-2, 4-cyclohexadiene-1-carboxylate synthase); menB (1,4-Dihydroxy-2-naphthoate synthase)
Mixed, incl. Cryptochrome/DNA photolyase, FAD-binding domain-like superfamily, and HIT-like domain: Tery_0093 (Hypothetical protein); Tery_0094 (PFAM: protein of unknown function DUF427); Tery_0096 (PFAM: Methyltransferase type 12); Tery_0257 (KEGG: ava:Ava_1774 hypothetical protein); Tery_1113 (Deoxyribodipyrimidine photo-lyase type I); Tery_2053 (PFAM: Methyltransferase type 11); Tery_2156 (PFAM: Methyltransferase type 11 Methyltransferase type 12); aat (Leucyltransferase); Tery_3513 (KEGG: ana:all0792 hypothetical protein); Tery_3925 (PFAM: deoxyribodipyrimidine photolyase-related protein); Tery_3948 (TIGRFAM: conserved hypothetical protein); Tery_4113 (PFAM: histidine triad (HIT) protein); Tery_4174 (PFAM: acid phosphatase/vanadium-dependent haloperoxidase related); Tery_4463 (KEGG: ava:Ava_2906 hypothetical protein); Tery_4574 (PFAM: HI0933-like protein)
Mixed, incl. Cryptochrome/DNA photolyase, FAD-binding domain-like superfamily, and Response to nitrogen compound: Tery_0093 (Hypothetical protein); Tery_0094 (PFAM: protein of unknown function DUF427); Tery_0096 (PFAM: Methyltransferase type 12); Tery_0257 (KEGG: ava:Ava_1774 hypothetical protein); Tery_1113 (Deoxyribodipyrimidine photo-lyase type I); Tery_2053 (PFAM: Methyltransferase type 11); aat (Leucyltransferase); Tery_3925 (PFAM: deoxyribodipyrimidine photolyase-related protein); Tery_4463 (KEGG: ava:Ava_2906 hypothetical protein); Tery_4574 (PFAM: HI0933-like protein)
Mixed, incl. Aminoacyltransferase activity, and Methyltransferase domain: Tery_0093 (Hypothetical protein); Tery_0094 (PFAM: protein of unknown function DUF427); Tery_0096 (PFAM: Methyltransferase type 12); Tery_2053 (PFAM: Methyltransferase type 11); aat (Leucyltransferase)
Cryptochrome/DNA photolyase, FAD-binding domain-like superfamily, and Response to nitrogen compound: Tery_0257 (KEGG: ava:Ava_1774 hypothetical protein); Tery_1113 (Deoxyribodipyrimidine photo-lyase type I); Tery_3925 (PFAM: deoxyribodipyrimidine photolyase-related protein); Tery_4463 (KEGG: ava:Ava_2906 hypothetical protein); Tery_4574 (PFAM: HI0933-like protein)
Mixed, incl. HIT-like domain, and Coenzyme Q-binding protein COQ10, START domain: Tery_2156 (PFAM: Methyltransferase type 11 Methyltransferase type 12); Tery_3513 (KEGG: ana:all0792 hypothetical protein); Tery_3948 (TIGRFAM: conserved hypothetical protein); Tery_4113 (PFAM: histidine triad (HIT) protein); Tery_4174 (PFAM: acid phosphatase/vanadium-dependent haloperoxidase related)
Mostly uncharacterized, incl. Metalloexopeptidase activity, and Bestrophin-like: Tery_0273 (PFAM: major facilitator superfamily MFS_1); Tery_0334 (PFAM: conserved hypothetical protein 698); rnz (RNAse Z); Tery_1038 (PFAM: peptidase M61); Tery_1179 (PFAM: peptidase M16-like Peptidase M16C associated); comB (PFAM: 2-phosphosulfolactate phosphatase); Tery_1301 (PFAM: protein of unknown function UPF0187); Tery_1342 (Hypothetical protein); Tery_1502 (TIGRFAM: conserved hypothetical protein); Tery_1503 (KEGG: eca:ECA2803 hypothetical protein); Tery_1764 (KEGG: ava:Ava_3476 hypothetical protein); Tery_1970 (KEGG: ava:Ava_2107 hypothetical protein); Tery_2130 (PFAM: Cupin 2, conserved barrel); Tery_2154 (KEGG: rfr:Rfer_3045 hypothetical protein); Tery_2518 (O-methyltransferase-like); Tery_2713 (PFAM: General substrate transporter major facilitator superfamily MFS_); Tery_2721 (KEGG: nwi:Nwi_2459 hypothetical protein); Tery_2726 (PFAM: DNA/RNA non-specific endonuclease); Tery_2747 (DRTGG); Tery_3157 (Prolyl oligopeptidase. Serine peptidase. MEROPS family S09A); Tery_3315 (PFAM: protein of unknown function UPF0187); Tery_3343 (PFAM: translation initiation factor SUI1); Tery_3411 (Xaa-Pro dipeptidase); Tery_3471 (PFAM: Glyoxalase/bleomycin resistance protein/dioxygenase); Tery_3683 (PFAM: helicase-like DEAD/DEAH box helicase-like); Tery_3995 (Carboxypeptidase Taq. Metallo peptidase. MEROPS family M32); Tery_4391 (L-lysine 2,3-aminomutase); Tery_4468 (PFAM: protein of unknown function DUF423); Tery_4599 (Aminopeptidase P. Metallo peptidase. MEROPS family M24B); Tery_4645 (PFAM: Transketolase, central region); Tery_4648 (TIGRFAM: HAD-superfamily hydrolase, subfamily IA, variant 3); Tery_4649 (Oligopeptidase A. Metallo peptidase. MEROPS family M03A)
Mostly uncharacterized, incl. Aminopeptidase P, N-terminal, and RNA 3-end processing: rnz (RNAse Z); Tery_1038 (PFAM: peptidase M61); Tery_1179 (PFAM: peptidase M16-like Peptidase M16C associated); comB (PFAM: 2-phosphosulfolactate phosphatase); Tery_1502 (TIGRFAM: conserved hypothetical protein); Tery_1503 (KEGG: eca:ECA2803 hypothetical protein); Tery_2154 (KEGG: rfr:Rfer_3045 hypothetical protein); Tery_2518 (O-methyltransferase-like); Tery_2721 (KEGG: nwi:Nwi_2459 hypothetical protein); Tery_2726 (PFAM: DNA/RNA non-specific endonuclease); Tery_3157 (Prolyl oligopeptidase. Serine peptidase. MEROPS family S09A); Tery_3343 (PFAM: translation initiation factor SUI1); Tery_3411 (Xaa-Pro dipeptidase); Tery_4599 (Aminopeptidase P. Metallo peptidase. MEROPS family M24B); Tery_4648 (TIGRFAM: HAD-superfamily hydrolase, subfamily IA, variant 3); Tery_4649 (Oligopeptidase A. Metallo peptidase. MEROPS family M03A)
Aminopeptidase P, N-terminal, and Peptidase M16, C-terminal: Tery_1179 (PFAM: peptidase M16-like Peptidase M16C associated); Tery_3411 (Xaa-Pro dipeptidase); Tery_4599 (Aminopeptidase P. Metallo peptidase. MEROPS family M24B); Tery_4648 (TIGRFAM: HAD-superfamily hydrolase, subfamily IA, variant 3); Tery_4649 (Oligopeptidase A. Metallo peptidase. MEROPS family M03A)
Mixed, incl. Initiation factor, and Methyltransferase domain: comB (PFAM: 2-phosphosulfolactate phosphatase); Tery_1502 (TIGRFAM: conserved hypothetical protein); Tery_1503 (KEGG: eca:ECA2803 hypothetical protein); Tery_2154 (KEGG: rfr:Rfer_3045 hypothetical protein); Tery_2518 (O-methyltransferase-like); Tery_2721 (KEGG: nwi:Nwi_2459 hypothetical protein); Tery_3343 (PFAM: translation initiation factor SUI1)
Mixed, incl. Bestrophin-like, and Major facilitator superfamily domain: Tery_0273 (PFAM: major facilitator superfamily MFS_1); Tery_0334 (PFAM: conserved hypothetical protein 698); Tery_1301 (PFAM: protein of unknown function UPF0187); Tery_1342 (Hypothetical protein); Tery_1764 (KEGG: ava:Ava_3476 hypothetical protein); Tery_1970 (KEGG: ava:Ava_2107 hypothetical protein); Tery_2130 (PFAM: Cupin 2, conserved barrel); Tery_2713 (PFAM: General substrate transporter major facilitator superfamily MFS_); Tery_2747 (DRTGG); Tery_3315 (PFAM: protein of unknown function UPF0187); Tery_3471 (PFAM: Glyoxalase/bleomycin resistance protein/dioxygenase); Tery_3683 (PFAM: helicase-like DEAD/DEAH box helicase-like); Tery_3995 (Carboxypeptidase Taq. Metallo peptidase. MEROPS family M32); Tery_4391 (L-lysine 2,3-aminomutase); Tery_4468 (PFAM: protein of unknown function DUF423); Tery_4645 (PFAM: Transketolase, central region)
Major facilitator superfamily domain, and AAA domain: Tery_0273 (PFAM: major facilitator superfamily MFS_1); Tery_0334 (PFAM: conserved hypothetical protein 698); Tery_2713 (PFAM: General substrate transporter major facilitator superfamily MFS_); Tery_2747 (DRTGG); Tery_3683 (PFAM: helicase-like DEAD/DEAH box helicase-like)
Mixed, incl. Bestrophin-like, and Metallocarboxypeptidase activity: Tery_1301 (PFAM: protein of unknown function UPF0187); Tery_1342 (Hypothetical protein); Tery_1970 (KEGG: ava:Ava_2107 hypothetical protein); Tery_2130 (PFAM: Cupin 2, conserved barrel); Tery_3315 (PFAM: protein of unknown function UPF0187); Tery_3471 (PFAM: Glyoxalase/bleomycin resistance protein/dioxygenase); Tery_3995 (Carboxypeptidase Taq. Metallo peptidase. MEROPS family M32); Tery_4468 (PFAM: protein of unknown function DUF423)
Mixed, incl. ABC1 atypical kinase-like domain, and Solute:proton antiporter activity: Tery_0138 (TIGRFAM: putative ribonuclease BN); Tery_0205 (PFAM: short-chain dehydrogenase/reductase SDR); Tery_0412 (PFAM: phosphoribosyltransferase); Tery_0859 (PFAM: TrkA-N sodium/hydrogen exchanger); Tery_1042 (KEGG: ava:Ava_1992 hypothetical protein); Tery_1043 (ABC-1); Tery_1098 (PFAM: glycosyl transferase, family 8); Tery_1401 (Hypothetical protein); Tery_1402 (Hypothetical protein); Tery_1631 (PFAM: sodium/hydrogen exchanger); Tery_1771 (PFAM: SMP-30/Gluconolaconase/LRE-like region); Tery_2352 (Magnesium transporter); Tery_2353 (UspA); Tery_2512 (ABC-1); Tery_2519 (Hypothetical protein); Tery_2520 (KEGG: ava:Ava_0321 hypothetical protein); Tery_2521 (KEGG: ava:Ava_0322 hypothetical protein); Tery_2522 (Hypothetical protein); Tery_2568 (PFAM: protein of unknown function DUF151); Tery_2611 (FHA domain containing protein); Tery_2779 (PFAM: Ion transport protein Ion transport 2); Tery_2906 (PFAM: Radical SAM); Tery_2907 (Hypothetical protein); Tery_2908 (KEGG: syn:slr0286 involved in functional assembly of photosystem II); Tery_2909 (PFAM: nucleoside recognition); Tery_2910 (PFAM: Alcohol dehydrogenase, zinc-binding Alcohol dehydrogenase GroES-); Tery_2911 (PFAM: protein of unknown function UPF0047); Tery_3191 (Peptidase M50); Tery_3296 (ABC-1); Tery_3375 (UspA); Tery_3425 (ABC-1); Tery_3626 (Calcium/proton antiporter, CaCA family); Tery_3629 (TIGRFAM: ATPase, P-type (transporting), HAD superfamily, subfamily IC); Tery_3828 (ABC-1); Tery_3882 (PFAM: TrkA-N TrkA-C); Tery_3883 (TIGRFAM: potassium uptake protein, TrkH family); Tery_3922 (Peptidase M50); Tery_4783 (PFAM: protein of unknown function DUF62); Tery_4809 (TIGRFAM: ATPase, P-type (transporting), HAD superfamily, subfamily IC )
Mixed, incl. ABC1 atypical kinase-like domain, and Solute:proton antiporter activity: Tery_0138 (TIGRFAM: putative ribonuclease BN); Tery_0205 (PFAM: short-chain dehydrogenase/reductase SDR); Tery_0859 (PFAM: TrkA-N sodium/hydrogen exchanger); Tery_1042 (KEGG: ava:Ava_1992 hypothetical protein); Tery_1043 (ABC-1); Tery_1098 (PFAM: glycosyl transferase, family 8); Tery_1401 (Hypothetical protein); Tery_1402 (Hypothetical protein); Tery_1631 (PFAM: sodium/hydrogen exchanger); Tery_1771 (PFAM: SMP-30/Gluconolaconase/LRE-like region); Tery_2352 (Magnesium transporter); Tery_2353 (UspA); Tery_2512 (ABC-1); Tery_2519 (Hypothetical protein); Tery_2520 (KEGG: ava:Ava_0321 hypothetical protein); Tery_2521 (KEGG: ava:Ava_0322 hypothetical protein); Tery_2522 (Hypothetical protein); Tery_2611 (FHA domain containing protein); Tery_2779 (PFAM: Ion transport protein Ion transport 2); Tery_3296 (ABC-1); Tery_3375 (UspA); Tery_3425 (ABC-1); Tery_3626 (Calcium/proton antiporter, CaCA family); Tery_3629 (TIGRFAM: ATPase, P-type (transporting), HAD superfamily, subfamily IC); Tery_3828 (ABC-1); Tery_3882 (PFAM: TrkA-N TrkA-C); Tery_3883 (TIGRFAM: potassium uptake protein, TrkH family); Tery_4809 (TIGRFAM: ATPase, P-type (transporting), HAD superfamily, subfamily IC )
Mixed, incl. ABC1 atypical kinase-like domain, and Cation/H+ exchanger: Tery_0859 (PFAM: TrkA-N sodium/hydrogen exchanger); Tery_1042 (KEGG: ava:Ava_1992 hypothetical protein); Tery_1043 (ABC-1); Tery_1631 (PFAM: sodium/hydrogen exchanger); Tery_2352 (Magnesium transporter); Tery_2353 (UspA); Tery_2512 (ABC-1); Tery_2611 (FHA domain containing protein); Tery_2779 (PFAM: Ion transport protein Ion transport 2); Tery_3296 (ABC-1); Tery_3375 (UspA); Tery_3425 (ABC-1); Tery_3629 (TIGRFAM: ATPase, P-type (transporting), HAD superfamily, subfamily IC); Tery_3828 (ABC-1); Tery_3882 (PFAM: TrkA-N TrkA-C); Tery_3883 (TIGRFAM: potassium uptake protein, TrkH family); Tery_4809 (TIGRFAM: ATPase, P-type (transporting), HAD superfamily, subfamily IC )
ABC1 atypical kinase-like domain, and Cation/H+ exchanger: Tery_2353 (UspA); Tery_2512 (ABC-1); Tery_2611 (FHA domain containing protein); Tery_3425 (ABC-1); Tery_3828 (ABC-1)
Potassium ion transport, and Cation/H+ exchanger: Tery_0859 (PFAM: TrkA-N sodium/hydrogen exchanger); Tery_1631 (PFAM: sodium/hydrogen exchanger); Tery_2779 (PFAM: Ion transport protein Ion transport 2); Tery_3629 (TIGRFAM: ATPase, P-type (transporting), HAD superfamily, subfamily IC); Tery_3882 (PFAM: TrkA-N TrkA-C); Tery_3883 (TIGRFAM: potassium uptake protein, TrkH family); Tery_4809 (TIGRFAM: ATPase, P-type (transporting), HAD superfamily, subfamily IC )
